# Chromatin organisation > post-translational histone modification > histone deacetylation > HD1 histone deacetylase family > class-I histone deacetylase activities > SNL-HDA19 histone deacetylase complex > deacetylase component HDA19

Organism: Fragaria vesca
Source: MapMan bin assignment (PLAZA 5.0)

Genes assigned to this bin (3):
- FvH4_1g25790
- FvH4_5g06060
- FvH4_2g17240

Identifier: 12.3.2.1.1.2.1
Parent bin: Chromatin organisation > post-translational histone modification > histone deacetylation > HD1 histone deacetylase family > class-I histone deacetylase activities > SNL-HDA19 histone deacetylase complex
